Peptidoglycan biosynthesis in Croceicoccus marinus

Class: Cell wall biogenesis. Proteins placed by automatic annotation (unreviewed entries).

Member: D-alanine--D-alanine ligase (EC 6.3.2.4). Genes: ddl (A9D14_07570, A0A1Z1FBL7)
  2 D-alanine + ATP = D-alanyl-D-alanine + ADP + phosphate + H(+) [RHEA:11224]
Member: UDP-N-acetylmuramate dehydrogenase (EC 1.3.1.98). Genes: murB (A9D14_10405, A0A1Z1FF76)
  UDP-N-acetyl-alpha-D-muramate + NADP(+) = UDP-N-acetyl-3-O-(1-carboxyvinyl)-alpha-D-glucosamine + NADPH + H(+) [RHEA:12248]
Member: glutamate racemase (EC 5.1.1.3). Genes: murI (A9D14_02315, A0A1Z1F8X1)
  L-glutamate = D-glutamate [RHEA:12813]
Member: UDP-N-acetylmuramoyl-L-alanine--D-glutamate ligase (EC 6.3.2.9). Genes: murD (A9D14_10425, A0A1Z1FCN9)
  UDP-N-acetyl-alpha-D-muramoyl-L-alanine + D-glutamate + ATP = UDP-N-acetyl-alpha-D-muramoyl-L-alanyl-D-glutamate + ADP + phosphate + H(+) [RHEA:16429]
Member: UDP-N-acetylglucosamine 1-carboxyvinyltransferase (EC 2.5.1.7). Genes: murA (A9D14_12025, A0A1Z1FDD7)
  phosphoenolpyruvate + UDP-N-acetyl-alpha-D-glucosamine = UDP-N-acetyl-3-O-(1-carboxyvinyl)-alpha-D-glucosamine + phosphate [RHEA:18681]
Member: UDP-N-acetylmuramate--L-alanine ligase (EC 6.3.2.8). Genes: murC (A9D14_10410, A0A1Z1FFB3)
  UDP-N-acetyl-alpha-D-muramate + L-alanine + ATP = UDP-N-acetyl-alpha-D-muramoyl-L-alanine + ADP + phosphate + H(+) [RHEA:23372]
Member: UDP-N-acetylmuramoyl-L-alanyl-D-glutamate--2,6-diaminopimelate ligase (EC 6.3.2.13). Genes: murE (A9D14_10440, A0A1Z1FCV3)
  UDP-N-acetyl-alpha-D-muramoyl-L-alanyl-D-glutamate + meso-2,6-diaminopimelate + ATP = UDP-N-acetyl-alpha-D-muramoyl-L-alanyl-gamma-D-glutamyl-meso-2,6-diaminopimelate + ADP + phosphate + H(+) [RHEA:23676]
Member: peptidoglycan glycosyltransferase (EC 2.4.99.28). Genes: mtgA (A9D14_01925, A0A1Z1F8M9), A9D14_01780 (A0A1Z1F8R4), A9D14_05230 (A0A1Z1FA76), mrdB (A9D14_06330, A0A1Z1FAS8), A9D14_12635 (A0A1Z1FDF1), A9D14_12985 (A0A1Z1FDR6)
  [GlcNAc-(1->4)-Mur2Ac(oyl-L-Ala-gamma-D-Glu-L-Lys-D-Ala-D-Ala)](n)-di-trans,octa-cis-undecaprenyl diphosphate + beta-D-GlcNAc-(1->4)-Mur2Ac(oyl-L-Ala-gamma-D-Glu-L-Lys-D-Ala-D-Ala)-di-trans,octa-cis-undecaprenyl diphosphate = [GlcNAc-(1->4)-Mur2Ac(oyl-L-Ala-gamma-D-Glu-L-Lys-D-Ala-D-Ala)](n+1)-di-trans,octa-cis-undecaprenyl diphosphate + di-trans,octa-cis-undecaprenyl diphosphate + H(+) [RHEA:23708]
Member: phospho-N-acetylmuramoyl-pentapeptide-transferase (EC 2.7.8.13). Genes: mraY (A9D14_10430, A0A1Z1FCP6)
  UDP-N-acetyl-alpha-D-muramoyl-L-alanyl-gamma-D-glutamyl-meso-2,6-diaminopimeloyl-D-alanyl-D-alanine + di-trans,octa-cis-undecaprenyl phosphate = di-trans,octa-cis-undecaprenyl diphospho-N-acetyl-alpha-D-muramoyl-L-alanyl-D-glutamyl-meso-2,6-diaminopimeloyl-D-alanyl-D-alanine + UMP [RHEA:28386]
Member: undecaprenyldiphospho-muramoylpentapeptide beta-N-acetylglucosaminyltransferase (EC 2.4.1.227). Genes: murG (A9D14_10415, A0A1Z1FCP3)
  di-trans,octa-cis-undecaprenyl diphospho-N-acetyl-alpha-D-muramoyl-L-alanyl-D-glutamyl-meso-2,6-diaminopimeloyl-D-alanyl-D-alanine + UDP-N-acetyl-alpha-D-glucosamine = di-trans,octa-cis-undecaprenyl diphospho-[N-acetyl-alpha-D-glucosaminyl-(1->4)]-N-acetyl-alpha-D-muramoyl-L-alanyl-D-glutamyl-meso-2,6-diaminopimeloyl-D-alanyl-D-alanine + UDP + H(+) [RHEA:31227]
Other members. Genes: A9D14_05765 (A0A1Z1FAF0), A9D14_05750 (A0A1Z1FAM7), A9D14_00065 (A0A1Z1FEI6), murJ (A9D14_14280, A0A1Z1FEI8), A9D14_05145 (A0A1Z1FEW3), A9D14_06535 (A0A1Z1FEZ8)
